Glycerophospholipid metabolism in Acinetobacter bereziniae
Subsystem of Acinetobacter_bereziniae_strain_XH901_SEED_model (emmamglass/reconstructor), a genome-scale metabolic model of Acinetobacter bereziniae. It holds 8 reactions and 10 genes.
The model file names no subsystems; reactions are grouped by the subsystem or pathway that their identifiers have in BiGG, VMH, KEGG or MetaCyc, so a group may be only a fragment of its pathway.

- H2O + Serine phosphoethanolamine <=> L-Serine + H+ + Phosphoethanolamine in the cytosol_0. Serine-phosphoethanolamine ethanolaminephosphohydrolase (EC 3.1.4.13), encoded by fig|106648.24.peg.263.
- H2O + Glycerophosphocholine => H+ + Glycerol-3-phosphate + Choline in the cytosol_0. sn-Glycero-3-phosphocholine glycerophosphohydrolase (EC 3.1.4.2, 3.1.4.46), encoded by fig|106648.24.peg.4253 or fig|106648.24.peg.624 or fig|106648.24.peg.200.
- NADP + Glycerol-3-phosphate <=> NADPH + H+ + Glycerone-phosphate in the cytosol_0. sn-Glycerol-3-phosphate:NADP+ 2-oxidoreductase (EC 1.1.1.94), encoded by fig|106648.24.peg.2603 or fig|106648.24.peg.2603.
- NAD + Glycerol-3-phosphate <=> NADH + H+ + Glycerone-phosphate in the cytosol_0. sn-Glycerol-3-phosphate:NAD+ 2-oxidoreductase (EC 1.1.1.8, 1.1.1.94), encoded by fig|106648.24.peg.2603 or fig|106648.24.peg.2603.
- FAD + H+ + Glycerol-3-phosphate <=> Glycerone-phosphate + FADH2 in the cytosol_0. sn-Glycerol-3-phosphate:(acceptor) 2-oxidoreductase (EC 1.1.5.3, 1.1.99.5), encoded by fig|106648.24.peg.1067.
- Sterol + Lecithin <=> 2-Lysolecithin + Steryl ester in the cytosol_0. Phosphatidylcholine:sterol O-acyltransferase (EC 2.3.1.43), encoded by fig|106648.24.peg.3711.
- H2O + Glycerophosphoethanolamine => H+ + Glycerol-3-phosphate + Aminoethanol in the cytosol_0. sn-Glycero-3-phosphoethanolamine glycerophosphohydrolase (EC 3.1.4.2, 3.1.4.46), encoded by fig|106648.24.peg.4253 or fig|106648.24.peg.624 or fig|106648.24.peg.200.
- Aminoethanol => NH3 + Acetaldehyde in the cytosol_0. ethanolamine ammonia lyase acetaldehyde forming (EC 4.3.1.7), encoded by fig|106648.24.peg.2880 or fig|106648.24.peg.2879 or fig|106648.24.peg.1701.